Clusters of the STRING functional association network
Organism: Kalmanozyma brasiliensis GHG001
Each line gives the genes, then the name.

V5EL98_KALBG, V5ELQ6_KALBG, V5EVA8_KALBG, V5EVN7_KALBG, V5GLC9_KALBG -> Ion channel regulatory protein UNC-93, and Oxidoreductase activity, acting on a sulfur group of donors, disulfide as acceptor
V5EJ53_KALBG, V5ELD6_KALBG, V5EPG4_KALBG, V5ESW6_KALBG, V5ETK3_KALBG -> Damage-control phosphatase ARMT1, and Class II aldolase/adducin N-terminal
V5EGM5_KALBG, V5ES97_KALBG, V5EXF9_KALBG, V5EXW0_KALBG, V5EZU8_KALBG, V5GPS2_KALBG -> Mixed, incl. Axoneme, and Glycosyl hydrolases family 18
V5E536_KALBG, V5ED99_KALBG, V5ENI9_KALBG, V5EQ98_KALBG, V5EQZ4_KALBG, V5ETD3_KALBG, V5EUP0_KALBG, V5EUU6_KALBG, V5EV76_KALBG, V5EXL6_KALBG, V5EZQ0_KALBG, V5F170_KALBG, V5F1A1_KALBG, V5F1Y9_KALBG, V5F2G3_KALBG, V5GFH6_KALBG, V5GIC4_KALBG -> Mixed, incl. HIT-like superfamily, and Tetracycline resistance protein TetA/multidrug resistance protein MdtG
V5E536_KALBG, V5ENI9_KALBG, V5EQ98_KALBG, V5ETD3_KALBG, V5EUP0_KALBG, V5EV76_KALBG, V5EXL6_KALBG, V5EZQ0_KALBG, V5F2G3_KALBG, V5GFH6_KALBG -> Mixed, incl. Adenosine 5-monophosphoramidase activity, and Tetracycline resistance protein TetA/multidrug resistance protein MdtG
V5E536_KALBG, V5ENI9_KALBG, V5EQ98_KALBG, V5EV76_KALBG, V5GFH6_KALBG -> Adenosine 5-monophosphoramidase activity, and Vacuolar protein processing
V5E5X5_KALBG, V5E8X0_KALBG, V5E9G4_KALBG, V5E9X0_KALBG, V5EDP3_KALBG, V5EE80_KALBG, V5EGR3_KALBG, V5EJB4_KALBG, V5EJX4_KALBG, V5EKV2_KALBG, V5EKZ3_KALBG, V5ELP2_KALBG, V5ENI1_KALBG, V5EQ01_KALBG, V5ER59_KALBG, V5ERC4_KALBG, V5EVM6_KALBG, V5EWF8_KALBG, V5EWQ2_KALBG, V5GFJ5_KALBG, V5GQN2_KALBG, V5GSJ9_KALBG, V5GSQ2_KALBG -> Mixed, incl. Chitinase activity, and Mechanosensitive ion channel
V5E5X5_KALBG, V5E8X0_KALBG, V5E9X0_KALBG, V5EDP3_KALBG, V5EE80_KALBG, V5EJB4_KALBG, V5EJX4_KALBG, V5EKV2_KALBG, V5ELP2_KALBG, V5ENI1_KALBG, V5EQ01_KALBG, V5ER59_KALBG, V5ERC4_KALBG, V5EVM6_KALBG, V5EWF8_KALBG, V5EWQ2_KALBG, V5GQN2_KALBG, V5GSQ2_KALBG -> Mixed, incl. Chitinase activity, and Mechanosensitive ion channel
V5E5X5_KALBG, V5E8X0_KALBG, V5EJX4_KALBG, V5EKV2_KALBG, V5ELP2_KALBG, V5ENI1_KALBG, V5EQ01_KALBG, V5ERC4_KALBG, V5EVM6_KALBG, V5EWF8_KALBG, V5EWQ2_KALBG, V5GQN2_KALBG, V5GSQ2_KALBG -> Mixed, incl. Chitin binding, and Glycosaminoglycan degradation
V5E8X0_KALBG, V5ELP2_KALBG, V5EWF8_KALBG, V5GQN2_KALBG, V5GSQ2_KALBG -> Glyco_18, and VHS domain
V5EHX2_KALBG, V5EQB4_KALBG, V5EQF5_KALBG, V5EST1_KALBG, V5ETM8_KALBG, V5EUQ1_KALBG, V5EUQ3_KALBG, V5EY07_KALBG, V5F0G9_KALBG, V5F0H6_KALBG, V5F0M6_KALBG, V5GII7_KALBG, V5GKU2_KALBG -> Mixed, incl. Cysteine-type deubiquitinase activity, and Hedgehog off state
V5EHX2_KALBG, V5EST1_KALBG, V5ETM8_KALBG, V5EUQ1_KALBG, V5EUQ3_KALBG, V5F0G9_KALBG, V5GII7_KALBG -> Mixed, incl. OTU-like cysteine protease, and Deubiquitinase activator activity
V5EQB4_KALBG, V5EQF5_KALBG, V5EY07_KALBG, V5F0H6_KALBG, V5GKU2_KALBG -> Mixed, incl. Inositol phosphoceramide synthase complex, and phosphatidylinositol-3,4,5-trisphosphate binding
V5E511_KALBG, V5E9S2_KALBG, V5EGN8_KALBG, V5EHL1_KALBG, V5ERV4_KALBG, V5ESY8_KALBG, V5EVZ2_KALBG, V5EWK3_KALBG, V5EWX1_KALBG, V5EXH0_KALBG, V5F3H5_KALBG, V5GL00_KALBG, V5GLE8_KALBG -> Mixed, incl. VxPx cargo-targeting to cilium, and PITH domain
V5EGN8_KALBG, V5EHL1_KALBG, V5ERV4_KALBG, V5EVZ2_KALBG, V5GLE8_KALBG -> VxPx cargo-targeting to cilium, and Biofilm matrix
V5ESY8_KALBG, V5EWK3_KALBG, V5EWX1_KALBG, V5EXH0_KALBG, V5F3H5_KALBG, V5GL00_KALBG -> Mixed, incl. Sex determination, and Saf4/Yju2 protein
V5E4G5_KALBG, V5E7S4_KALBG, V5E9Y8_KALBG, V5EBJ6_KALBG, V5ECV4_KALBG, V5ECX6_KALBG, V5ECZ1_KALBG, V5EJG1_KALBG, V5EJV1_KALBG, V5EKZ6_KALBG, V5EMU1_KALBG, V5EQK4_KALBG, V5ES64_KALBG, V5ESD4_KALBG, V5ESL8_KALBG, V5ESV9_KALBG, V5ETF8_KALBG, V5ETT5_KALBG, V5EU23_KALBG, V5EU57_KALBG, V5EUH2_KALBG, V5EV18_KALBG, V5EVJ2_KALBG, V5EVZ7_KALBG, V5EX10_KALBG, V5EX42_KALBG, V5EXD0_KALBG, V5EXD3_KALBG, V5EXT8_KALBG, V5EY41_KALBG, V5EZ52_KALBG, V5F0I4_KALBG, V5F1W3_KALBG, V5F3B9_KALBG, V5F3S0_KALBG, V5GFF4_KALBG, V5GKH9_KALBG, V5GNQ0_KALBG, V5GP75_KALBG, V5GT75_KALBG -> Mixed, incl. Carbohydrate derivative transmembrane transporter activity, and Terpenoid backbone biosynthesis
V5E4G5_KALBG, V5E7S4_KALBG, V5EBJ6_KALBG, V5ECV4_KALBG, V5ECX6_KALBG, V5ECZ1_KALBG, V5EJG1_KALBG, V5EJV1_KALBG, V5EMU1_KALBG, V5ES64_KALBG, V5ESD4_KALBG, V5EU23_KALBG, V5EU57_KALBG, V5EX10_KALBG, V5EX42_KALBG, V5EXD0_KALBG, V5EXD3_KALBG, V5EXT8_KALBG, V5EZ52_KALBG, V5F0I4_KALBG, V5F3B9_KALBG, V5GFF4_KALBG, V5GKH9_KALBG, V5GT75_KALBG -> Carbohydrate derivative transmembrane transporter activity, and EamA-like transporter family
V5E4G5_KALBG, V5E7S4_KALBG, V5ECX6_KALBG, V5ECZ1_KALBG, V5EJG1_KALBG, V5EJV1_KALBG, V5ES64_KALBG, V5EU23_KALBG, V5EX10_KALBG, V5EXD0_KALBG, V5EXD3_KALBG, V5EXT8_KALBG, V5EZ52_KALBG, V5F3B9_KALBG, V5GFF4_KALBG, V5GKH9_KALBG, V5GT75_KALBG -> Nucleotide-sugar transmembrane transport, and EamA-like transporter family
V5E4G5_KALBG, V5E7S4_KALBG, V5ECX6_KALBG, V5EJG1_KALBG, V5EJV1_KALBG, V5EU23_KALBG, V5EX10_KALBG, V5EXD0_KALBG, V5EXD3_KALBG, V5EXT8_KALBG, V5EZ52_KALBG -> Nucleotide-sugar transmembrane transport, and Sugar phosphate transporter domain
V5E7S4_KALBG, V5ECX6_KALBG, V5EJG1_KALBG, V5EJV1_KALBG, V5EX10_KALBG -> SLC35B1-4/HUT1, and Sugar phosphate transporter domain
V5E7P9_KALBG, V5EH18_KALBG, V5EW90_KALBG, V5EYR2_KALBG, V5F023_KALBG -> Mixed, incl. Gluconeogenesis
V5EBJ6_KALBG, V5EMU1_KALBG, V5EU57_KALBG, V5EX42_KALBG, V5F0I4_KALBG -> Nucleoside transport, and Platelet Aggregation (Plug Formation)
V5E9Y8_KALBG, V5EKZ6_KALBG, V5EQK4_KALBG, V5ESL8_KALBG, V5ESV9_KALBG, V5ETF8_KALBG, V5ETT5_KALBG, V5EUH2_KALBG, V5EV18_KALBG, V5EVJ2_KALBG, V5EVZ7_KALBG, V5EY41_KALBG, V5F1W3_KALBG, V5F3S0_KALBG, V5GNQ0_KALBG, V5GP75_KALBG -> Mixed, incl. Terpenoid backbone biosynthesis, and Frag1/DRAM/Sfk1
V5E9Y8_KALBG, V5EKZ6_KALBG, V5ESV9_KALBG, V5EUH2_KALBG, V5EVZ7_KALBG, V5EY41_KALBG, V5GP75_KALBG -> RAS processing, and Peptidase M48
V5EQK4_KALBG, V5ESL8_KALBG, V5EV18_KALBG, V5F3S0_KALBG, V5GNQ0_KALBG -> Mixed, incl. Frag1/DRAM/Sfk1, and piRNA metabolic process
V5EJT9_KALBG, V5ERD5_KALBG, V5ERT1_KALBG, V5ESZ1_KALBG, V5EW01_KALBG, V5GWF3_KALBG -> Mixed, incl. Cardiac conduction, and Heme signaling
V5E3R7_KALBG, V5E5N8_KALBG, V5EFJ0_KALBG, V5EFL2_KALBG, V5EQZ3_KALBG, PFA4, V5ERJ1_KALBG, V5EUW3_KALBG, V5EVJ8_KALBG, V5EX35_KALBG, V5EX84_KALBG, V5EYQ7_KALBG, V5F0P9_KALBG, V5GK22_KALBG, V5GP88_KALBG -> Mixed, incl. Protein palmitoylation, and Vacuole inheritance
V5E5N8_KALBG, V5EFJ0_KALBG, V5EUW3_KALBG, V5EX35_KALBG, V5EX84_KALBG, V5GK22_KALBG -> Mixed, incl. Peroxidase, family 2, and peptidyl-L-cysteine S-palmitoylation
PFA4, V5EVJ8_KALBG, V5EYQ7_KALBG, V5F0P9_KALBG, V5GP88_KALBG -> Protein palmitoylation, and Vacuole inheritance
V5E5A0_KALBG, V5ECW6_KALBG, V5EDE7_KALBG, V5EQJ2_KALBG, V5ESZ4_KALBG, V5ETQ7_KALBG, V5EWW8_KALBG, V5EY74_KALBG, V5EYL9_KALBG, V5EYR8_KALBG, V5F1M7_KALBG, V5GJD3_KALBG, V5GL35_KALBG, V5GU24_KALBG, V5GV27_KALBG -> Mixed, incl. Xylosyltransferase activity, and Platelet-activating factor acetylhydrolase, isoform II
V5EWW8_KALBG, V5EYL9_KALBG, V5F1M7_KALBG, V5GJD3_KALBG, V5GV27_KALBG -> Platelet-activating factor acetylhydrolase, isoform II, and Clathrin-coated vesicle cargo loading
V5E5A0_KALBG, V5ECW6_KALBG, V5EQJ2_KALBG, V5ETQ7_KALBG, V5EY74_KALBG, V5EYR8_KALBG, V5GL35_KALBG -> Mixed, incl. Zinc-binding ribosomal protein, and Endocytic vesicle
V5E4V1_KALBG, V5EAI9_KALBG, V5ECY8_KALBG, V5EG28_KALBG, V5ELG7_KALBG, V5ENW9_KALBG, V5EP16_KALBG, V5ETX5_KALBG, V5EUF7_KALBG, V5EXI6_KALBG, V5EXS2_KALBG, V5F0P4_KALBG, V5GFR3_KALBG, V5GHY2_KALBG, V5GSA5_KALBG, V5GTR6_KALBG -> Amide transmembrane transporter activity, and Ammonia transport
V5E4V1_KALBG, V5EG28_KALBG, V5EUF7_KALBG, V5F0P4_KALBG, V5GHY2_KALBG -> Sodium/solute symporter, and Ammonia transport
V5EAI9_KALBG, V5ENW9_KALBG, V5EXI6_KALBG, V5GFR3_KALBG, V5GTR6_KALBG -> Peptide transport
V5E5L9_KALBG, V5E819_KALBG, V5E8G1_KALBG, V5EB62_KALBG, V5EBP5_KALBG, V5ECM5_KALBG, V5ED67_KALBG, V5EFX2_KALBG, V5EJP4_KALBG, V5EMW2_KALBG, V5ENH2_KALBG, V5ENM1_KALBG, V5ENZ9_KALBG, V5EPG8_KALBG, V5ER18_KALBG, V5ERD0_KALBG, V5ES23_KALBG, V5ES36_KALBG, V5ESD0_KALBG, V5EUS0_KALBG, V5EVK1_KALBG, V5EW60_KALBG, V5EXC5_KALBG, V5EYA1_KALBG, V5EYC3_KALBG, V5EYD0_KALBG, V5EZH2_KALBG, V5F1K0_KALBG, V5F3K3_KALBG, V5GEM0_KALBG, V5GG64_KALBG, V5GM84_KALBG, V5GNB9_KALBG, V5GPF0_KALBG, V5GR98_KALBG, V5GTS2_KALBG, V5GUH6_KALBG, V5GUQ5_KALBG -> Mostly uncharacterized, incl. NodB homology domain, and IQ domain-containing protein IQM
V5E5B0_KALBG, V5E7H6_KALBG, V5E9B5_KALBG, V5EJN1_KALBG, V5EK16_KALBG, V5ESL1_KALBG, V5EUW0_KALBG, V5EWR3_KALBG, V5EYG1_KALBG, V5F0R2_KALBG, V5GFN7_KALBG, V5GHL7_KALBG, V5GI51_KALBG, V5GIB1_KALBG, V5GLE1_KALBG, V5GMS5_KALBG, V5GUX2_KALBG -> Mixed, incl. Gti1/Pac2 family, and Sulfite transport
V5E7H6_KALBG, V5EJN1_KALBG, V5EK16_KALBG, V5EUW0_KALBG, V5EWR3_KALBG, V5EYG1_KALBG, V5F0R2_KALBG, V5GFN7_KALBG, V5GHL7_KALBG, V5GI51_KALBG, V5GIB1_KALBG, V5GMS5_KALBG -> Mixed, incl. Gti1/Pac2 family, and Sulfite transport
V5E7H6_KALBG, V5EJN1_KALBG, V5EWR3_KALBG, V5EYG1_KALBG, V5GHL7_KALBG, V5GI51_KALBG, V5GIB1_KALBG -> Mixed, incl. Gti1/Pac2 family, and Mannoprotein metabolic process
